Phosphatidylserine biosynthesis in Baryphthengus martii

Class: Phospholipid metabolism. Proteins placed by automatic annotation (unreviewed entries).

Member: L-serine-phosphatidylethanolamine phosphatidyltransferase (EC 2.7.8.29). Genes: Ptdss1_1 (BARMAR_R02888, A0A7K9EJU3)
  a 1,2-diacyl-sn-glycero-3-phosphoethanolamine + L-serine = a 1,2-diacyl-sn-glycero-3-phospho-L-serine + ethanolamine [RHEA:27606]
  1-hexadecanoyl-2-(9Z-octadecenoyl)-sn-glycero-3-phosphoethanolamine + L-serine = 1-hexadecanoyl-2-(9Z-octadecenoyl)-sn-glycero-3-phospho-L-serine + ethanolamine [RHEA:41484]
  1-(1Z-octadecenyl)-2-(9Z-octadecenoyl)-sn-glycero-3-phosphoethanolamine + L-serine = 1-(1Z-octadecenyl)-2-(9Z-octadecenoyl)-sn-glycero-3-phospho-L-serine + ethanolamine [RHEA:41600]
  1-octadecanoyl-2-(5Z,8Z,11Z,14Z)-eicosatetraenoyl-sn-glycero-3-phosphoethanolamine + L-serine = 1-octadecanoyl-2-(5Z,8Z,11Z,14Z)-eicosatetraenoyl-sn-glycero-3-phosphoserine + ethanolamine [RHEA:41500]
  1-hexadecanoyl-2-(4Z,7Z,10Z,13Z,16Z,19Z-docosahexaenoyl)-sn-glycero-3-phosphoethanolamine + L-serine = 1-hexadecanoyl-2-(4Z,7Z,10Z,13Z,16Z,19Z-docosahexaenoyl)-sn-glycero-3-phosphoserine + ethanolamine [RHEA:41488]
  1-octadecanoyl-2-(4Z,7Z,10Z,13Z,16Z,19Z-docosahexaenoyl)-sn-glycero-3-phosphoethanolamine + L-serine = 1-octadecanoyl-2-(4Z,7Z,10Z,13Z,16Z,19Z-docosahexaenoyl)-sn-glycero-3-phosphoserine + ethanolamine [RHEA:41492]
  1-(1Z-octadecenyl)-2-(4Z,7Z,10Z,13Z,16Z,19Z-docosahexaenoyl)-sn-glycero-3-phosphoethanolamine + L-serine = 1-(1Z-octadecenyl)-2-(4Z,7Z,10Z,13Z,16Z,19Z-docosahexaenoyl)-sn-glycero-3-phospho-L-serine + ethanolamine [RHEA:41496]
  1-octadecanoyl-2-(9Z-octadecenoyl)-sn-glycero-3-phosphoethanolamine + L-serine = 1-octadecanoyl-2-(9Z-octadecenoyl)-sn-glycero-3-phospho-L-serine + ethanolamine [RHEA:40795]
  1-(1Z-octadecenyl)-2-(5Z,8Z,11Z,14Z- eicosatetraenoyl)-sn-glycero-3-phosphoethanolamine + L-serine = 1-(1Z-octadecenyl)-2-(5Z,8Z,11Z,14Z-eicosatetraenoyl)-sn-glycero-3-phospho-L-serine + ethanolamine [RHEA:41604]
Member: L-serine-phosphatidylethanolamine phosphatidyltransferase (EC 2.7.8.29). Genes: Ptdss1_0 (BARMAR_R11220, A0A7K9EHA5)
  a 1,2-diacyl-sn-glycero-3-phosphoethanolamine + L-serine = a 1,2-diacyl-sn-glycero-3-phospho-L-serine + ethanolamine [RHEA:27606]
  a 1,2-diacyl-sn-glycero-3-phosphocholine + L-serine = a 1,2-diacyl-sn-glycero-3-phospho-L-serine + choline [RHEA:45088]
